L-leucine biosynthesis in Helicobacter canadensis MIT 98-5491

Class: Amino-acid biosynthesis. Proteins placed by automatic annotation (unreviewed entries).

Sub-pathway: L-leucine from 3-methyl-2-oxobutanoate
Step 1 of 4: 2-isopropylmalate synthase (EC 2.3.3.13). Genes: leuA (HCAN_0088, C5ZVF3)
  3-methyl-2-oxobutanoate + acetyl-CoA + H2O = (2S)-2-isopropylmalate + CoA + H(+) [RHEA:21524]
Step 2 of 4: 3-isopropylmalate dehydratase (EC 4.2.1.33). Genes: leuD (HCAN_0077, C5ZVE2), leuC (HCAN_0569, C5ZZ28)
  (2R,3S)-3-isopropylmalate = (2S)-2-isopropylmalate [RHEA:32287]
Step 3 of 4: 3-isopropylmalate dehydrogenase (EC 1.1.1.85). Genes: leuB (HCAN_0078, C5ZVE3)
  (2R,3S)-3-isopropylmalate + NAD(+) = 4-methyl-2-oxopentanoate + CO2 + NADH [RHEA:32271]
Step 4 of 4: branched-chain-amino-acid transaminase (EC 2.6.1.42). Genes: ilvE (HCAN_1311, C5ZY02)
  L-leucine + 2-oxoglutarate = 4-methyl-2-oxopentanoate + L-glutamate [RHEA:18321]
  L-valine + 2-oxoglutarate = 3-methyl-2-oxobutanoate + L-glutamate [RHEA:24813]
  L-isoleucine + 2-oxoglutarate = (S)-3-methyl-2-oxopentanoate + L-glutamate [RHEA:24801]
